Organism: Duganella rivi. Proteins placed by automatic annotation (unreviewed entries).

Sub-pathway: L-alanine and anthranilate from L-kynurenine
Step 1 of 1: kynureninase (EC 3.7.1.3). Genes: kynU (GTP45_06920, A0A7X4GN37)
  3-hydroxy-L-kynurenine + H2O = 3-hydroxyanthranilate + L-alanine + H(+) [RHEA:25143]
  L-kynurenine + H2O = anthranilate + L-alanine + H(+) [RHEA:16813]

Pathway: L-kynurenine degradation (amino-acid degradation) in Duganella rivi.
